# Folate transport and metabolism - Streptomyces chengbuensis
KEGG pathway sche04981
Organism: Streptomyces chengbuensis (Prokaryotes > Bacteria > Actinomycetota > Streptomyces)
The steps and any description are KEGG's general ones. This genome's genes are matched to them by orthology.
Class: Organismal Systems > Digestive system

## Genes
  QRN89_14520: 5-formyltetrahydrofolate cyclo-ligase [K01934; EC 6.3.3.2]
  glyA (QRN89_03715): (GenBank) serine hydroxymethyltransferase [K00600; EC 2.1.2.1]
  glyA (QRN89_21345): (GenBank) serine hydroxymethyltransferase [K00600; EC 2.1.2.1]
  glyA (QRN89_23875): (GenBank) serine hydroxymethyltransferase [K00600; EC 2.1.2.1]
  glyA (QRN89_24435): (GenBank) serine hydroxymethyltransferase [K00600; EC 2.1.2.1]
  mmuM (QRN89_26555): (GenBank) homocysteine S-methyltransferase [K00547; EC 2.1.1.10]
  metH (QRN89_06385): (GenBank) methionine synthase [K00548; EC 2.1.1.13]
